Tyrosine, Tryptophan, and Phenylalanine Metabolism in Nocardioides alpinus CGMCC 1 10697
Subsystem of EMBL GEMs Nocardioides alpinus CGMCC 1 10697, a genome-scale metabolic model of Nocardioides alpinus CGMCC 1 10697. It holds 21 reactions and 20 genes.
The model file names no subsystems; reactions are grouped by the subsystem or pathway that their identifiers have in BiGG, VMH, KEGG or MetaCyc, so a group may be only a fragment of its pathway.

1. 3-deoxy-D-arabino-heptulosonate 7-phosphate synthetase (DDPA), EC 2.5.1.54
   D-Erythrose 4-phosphate + H2O + Phosphoenolpyruvate -> 2-Dehydro-3-deoxy-D-arabino-heptonate 7-phosphate + Phosphate  (cytosol)
   Genes: WP_091195786.1

2. 3-dehydroquinate synthase (DHQS), EC 4.2.3.4
   2-Dehydro-3-deoxy-D-arabino-heptonate 7-phosphate -> 3-Dehydroquinate + Phosphate  (cytosol)
   Genes: WP_091199429.1

3. 3-dehydroquinate dehydratase, irreversible (DHQTi), EC 4.2.1.10
   3-Dehydroquinate -> 3-Dehydroshikimate + H2O  (cytosol)
   Genes: WP_091199427.1

4. Shikimate dehydrogenase (SHK3Dr), EC 1.1.1.282
   3-Dehydroshikimate + H+ + NADPH <-> NADP+ + Shikimate  (cytosol)
   Genes: WP_091199432.1 or WP_091202191.1

5. Shikimate kinase (SHKK), EC 2.7.1.71
   ATP + Shikimate -> ADP + H+ + Shikimate 5-phosphate  (cytosol)
   Genes: WP_091199496.1

6. 3-phosphoshikimate 1-carboxyvinyltransferase (PSCVT), EC 2.5.1.19
   Phosphoenolpyruvate + Shikimate 5-phosphate <-> 5-O-(1-Carboxyvinyl)-3-phosphoshikimate + Phosphate  (cytosol)
   Genes: WP_091197502.1 or WP_091202079.1

7. Chorismate synthase (CHORS), EC 4.2.3.5
   5-O-(1-Carboxyvinyl)-3-phosphoshikimate -> Chorismate + Phosphate  (cytosol)
   Genes: WP_091199430.1

8. Anthranilate synthase (ANS), EC 4.1.3.27
   Chorismate + L-Glutamine -> Anthranilate + L-Glutamate + H+ + Pyruvate  (cytosol)
   Genes: WP_091194967.1 or WP_091199290.1 or (WP_091194967.1 and WP_091195037.1)

9. Anthranilate phosphoribosyltransferase (ANPRT), EC 2.4.2.18
   Anthranilate + 5-Phospho-alpha-D-ribose 1-diphosphate -> Diphosphate + N-(5-Phospho-D-ribosyl)anthranilate  (cytosol)
   Genes: WP_091194967.1 or WP_091195901.1

10. Phosphoribosylanthranilate isomerase (irreversible) (PRAIi), EC 5.3.1.24
   N-(5-Phospho-D-ribosyl)anthranilate -> 1-(2-Carboxyphenylamino)-1-deoxy-D-ribulose 5-phosphate  (cytosol)
   Genes: WP_091195630.1

11. Indole-3-glycerol-phosphate synthase (IGPS), EC 4.1.1.48
   1-(2-Carboxyphenylamino)-1-deoxy-D-ribulose 5-phosphate + H+ -> C'-(3-Indolyl)-glycerol 3-phosphate + CO2 + H2O  (cytosol)
   Genes: WP_091194967.1 or WP_091201493.1

12. Tryptophan synthase (indoleglycerol phosphate) (TRPS1), EC 4.2.1.20
   C'-(3-Indolyl)-glycerol 3-phosphate + L-Serine -> Glyceraldehyde 3-phosphate + H2O + L-Tryptophan  (cytosol)
   Genes: WP_091201489.1 and WP_091201491.1

13. Tryptophan synthase (indoleglycerol phosphate) (TRPS3), EC 4.2.1.20
   C'-(3-Indolyl)-glycerol 3-phosphate -> Glyceraldehyde 3-phosphate + Indole  (cytosol)
   Genes: WP_091201489.1 and WP_091201491.1

14. Tryptophan synthase (indole) (TRPS2), EC 4.2.1.20
   Indole + L-Serine -> H2O + L-Tryptophan  (cytosol)
   Genes: WP_091201489.1 and WP_091201491.1

15. Phenylalanine transaminase (PHETA1), EC 2.6.1.9
   2-Oxoglutarate + L-Phenylalanine <-> L-Glutamate + Phenylpyruvate  (cytosol)
   Genes: WP_091196416.1

16. Tyrosine transaminase (TYRTA), EC 2.6.1.1, 2.6.1.5, 2.6.1.57
   2-Oxoglutarate + L-Tyrosine <-> 3-(4-Hydroxyphenyl)pyruvate + L-Glutamate  (cytosol)
   Genes: WP_091196416.1

17. Indolepyruvate ferredoxin oxidoreductase (phenylpyvurate) (IOR2b)
   CoA + Phenylpyruvate + Ferredoxin (oxidized form 4:2) <-> CO2 + H+ + Phenylacetyl-CoA + Ferredoxin (reduced form 4:2)  (cytosol)

18. Chorismate mutase (CHORM), EC 5.4.99.5
   Chorismate -> Prephenate  (cytosol)
   Genes: WP_091202081.1

19. Prephenate dehydrogenase (PPND), EC 1.3.1.12
   NAD+ + Prephenate -> 3-(4-Hydroxyphenyl)pyruvate + CO2 + NADH  (cytosol)
   Genes: WP_091202079.1

20. Prephenate dehydratase (PPNDH), EC 4.2.1.91
   H+ + Prephenate -> CO2 + H2O + Phenylpyruvate  (cytosol)
   Genes: WP_091198892.1

21. Quinate dehydrogenase (QUINDH), EC 1.1.1.282
   NAD+ + Quinate <-> 3-Dehydroquinate + 2 H+ + NADH  (cytosol)
   Genes: WP_091202191.1